Glycerophospholipid metabolism in Lactobacillus amylolyticus DSM 11664

Class: Membrane lipid metabolism. Proteins placed by automatic annotation (unreviewed entries).

Member: glycerol-3-phosphate dehydrogenase [NAD(P)(+)] (EC 1.1.1.94); glycerol-3-phosphate dehydrogenase (NAD(+)) (EC 1.1.1.8). Genes: gpsA (HMPREF0493_1476, D4YVB5)
  sn-glycerol 3-phosphate + NAD(+) = dihydroxyacetone phosphate + NADH + H(+) [RHEA:11092]
  sn-glycerol 3-phosphate + NADP(+) = dihydroxyacetone phosphate + NADPH + H(+) [RHEA:11096]
